Gut microbiome atlas model msp_0780: Nitrogen metabolism
Organism: unclassified Lachnoclostridium (metagenomic species pangenome msp_0780)
3 reactions.
The model file names no subsystems; reactions are grouped by the subsystem or pathway that their identifiers have in BiGG, VMH, KEGG or MetaCyc, so a group may be only a fragment of its pathway.

1. Carbonic acid hydro-lyase (rxn00102), EC 4.2.1.1
   H+ + H2CO3 <-> H2O + CO2  (cytosol)

2. ATP:carbamate phosphotransferase (rxn01016), EC 2.7.2.2
   ADP + Carbamoylphosphate -> ATP + H+ + Carbamate  (cytosol)

3. ethylnitronate:oxygen 2-oxidoreductase (nitrite-forming) (rxn14250), EC 1.13.12.16
   O2 + FMNH2 + Ethylnitronate -> H2O + FMN + Acetaldehyde + Nitrite  (cytosol)